Gluconeogenesis in Janthinobacterium psychrotolerans

Class: Carbohydrate biosynthesis. Proteins placed by automatic annotation (unreviewed entries).

Member: phosphoenolpyruvate carboxykinase (GTP) (EC 4.1.1.32). Genes: pckG (ASR47_102831, A0A1A7C8I3)
  oxaloacetate + GTP = phosphoenolpyruvate + GDP + CO2 [RHEA:10388]
Member: pyruvate, water dikinase (EC 2.7.9.2). Genes: ppsA (ASR47_10326, A0A1A7C6D9)
  pyruvate + ATP + H2O = phosphoenolpyruvate + AMP + phosphate + 2 H(+) [RHEA:11364]
Member: glucose-6-phosphate isomerase (EC 5.3.1.9). Genes: pgi (ASR47_1017109, A0A1A7C6E6)
  alpha-D-glucose 6-phosphate = beta-D-fructose 6-phosphate [RHEA:11816]
Member: triose-phosphate isomerase (EC 5.3.1.1). Genes: tpiA (ASR47_1001361, A0A1A7BVV0)
  D-glyceraldehyde 3-phosphate = dihydroxyacetone phosphate [RHEA:18585]
